GDP-L-fucose biosynthesis via de novo pathway in Aquirufa nivalisilvae

Class: Nucleotide-sugar biosynthesis. Proteins placed by automatic annotation (unreviewed entries).

Sub-pathway: GDP-L-fucose from GDP-alpha-D-mannose
Step 2 of 2: GDP-L-fucose synthase (EC 1.1.1.271). Genes: fcl (HME7025_02374, A0A2S2DXU5)
  GDP-beta-L-fucose + NADP(+) = GDP-4-dehydro-alpha-D-rhamnose + NADPH + H(+) [RHEA:18885]
